# Ether lipid metabolism - Sulfurifustis variabilis
KEGG pathway sva00565
Organism: Sulfurifustis variabilis (Prokaryotes > Bacteria > other Gammaproteobacteria > Sulfurifustis)
Genes are placed on KEGG's reference pathway by orthology. The organism may not use every step.
Class: Metabolism > Lipid metabolism

Reactions:
- O-1-Alk-1-enyl-2-acyl-sn-glycero-3-phosphoethanolamine => 2-Acyl-1-(1-alkenyl)-sn-glycero-3-phosphate. O-1-Alk-1-enyl-2-acyl-sn-glycero-3-phosphoethanolamine + H2O <=> 2-Acyl-1-(1-alkenyl)-sn-glycero-3-phosphate + Ethanolamine (R07385, EC 3.1.4.4). Catalysed by phospholipase D1/2: SVA_2285.
